L-leucine biosynthesis in Streptomyces curacoi

Class: Amino-acid biosynthesis. Proteins placed by automatic annotation (unreviewed entries).

Sub-pathway: L-leucine from 3-methyl-2-oxobutanoate
Step 1 of 4: 2-isopropylmalate synthase (EC 2.3.3.13). Genes: leuA (AQI70_04435, A0A124H6E6)
  3-methyl-2-oxobutanoate + acetyl-CoA + H2O = (2S)-2-isopropylmalate + CoA + H(+) [RHEA:21524]
Step 2 of 4: 3-isopropylmalate dehydratase (EC 4.2.1.33). Genes: leuD (AQI70_34520, A0A117NV08), leuC (AQI70_34515, A0A117NV31), leuC (AQI70_05435, A0A117PIY8), leuD (AQI70_05430, A0A117PJ02)
  (2R,3S)-3-isopropylmalate = (2S)-2-isopropylmalate [RHEA:32287]
Step 3 of 4: 3-isopropylmalate dehydrogenase (EC 1.1.1.85). Genes: leuB (AQI70_36040, A0A117NUB7)
  (2R,3S)-3-isopropylmalate + NAD(+) = 4-methyl-2-oxopentanoate + CO2 + NADH [RHEA:32271]
Step 4 of 4: branched-chain-amino-acid transaminase (EC 2.6.1.42). Genes: AQI70_36045 (A0A117NUC2), AQI70_05475 (A0A117PJ04)
  L-isoleucine + 2-oxoglutarate = (S)-3-methyl-2-oxopentanoate + L-glutamate [RHEA:24801]
  L-leucine + 2-oxoglutarate = 4-methyl-2-oxopentanoate + L-glutamate [RHEA:18321]
  L-valine + 2-oxoglutarate = 3-methyl-2-oxobutanoate + L-glutamate [RHEA:24813]
